A KEGG organism pathway
Organism: Desulfobacter hydrogenophilus (Prokaryotes > Bacteria > Thermodesulfobacteriota > Desulfobacter)
The steps and any description are KEGG's general ones. This genome's genes are matched to them by orthology.
Only part of this genome's gene assignments is listed here.

## Reactions
  7-Methyl-3-oxo-6-octenoyl-CoA => 5-Methylhex-4-enoyl-CoA. 7-Methyl-3-oxo-6-octenoyl-CoA + CoA <=> 5-Methylhex-4-enoyl-CoA + Acetyl-CoA (R08091, EC 2.3.1.16). Catalysed by acetyl-CoA acyltransferase: EYB58_05645.
  5-Methyl-3-oxo-4-hexenoyl-CoA => 3-Methylcrotonyl-CoA. 5-Methyl-3-oxo-4-hexenoyl-CoA + CoA <=> 3-Methylcrotonyl-CoA + Acetyl-CoA (R08095, EC 2.3.1.16). Catalysed by acetyl-CoA acyltransferase: EYB58_05645.

This pathway is Pinene, camphor and geraniol degradation - Desulfobacter hydrogenophilus.
KEGG pathway dhg00907
Class: Metabolism > Metabolism of terpenoids and polyketides
